7-cyano-7-deazaguanine biosynthesis in Sutterella wadsworthensis HGA0223

Class: Purine metabolism. Proteins placed by automatic annotation (unreviewed entries).

Member: 7-cyano-7-deazaguanine synthase (EC 6.3.4.20). Genes: queC (HMPREF1476_02479, S3BA87)
  7-carboxy-7-carbaguanine + NH4(+) + 2 ATP = 7-cyano-7-carbaguanine + 2 AMP + 2 diphosphate + 2 H(+) [RHEA:27982]
